Organism: Zemynaea arenosa. Proteins placed by automatic annotation (unreviewed entries).

Sub-pathway: N-formimidoyl-L-glutamate from L-histidine
Step 1 of 3: histidine ammonia-lyase (EC 4.3.1.3). Genes: hutH (E4L96_01970, A0A4Y9SQP4)
  L-histidine = trans-urocanate + NH4(+) [RHEA:21232]
Step 2 of 3: urocanate hydratase (EC 4.2.1.49). Genes: hutU (E4L96_01975, A0A4Y9SU53)
  4-imidazolone-5-propanoate = trans-urocanate + H2O [RHEA:13101]
Step 3 of 3: imidazolonepropionase (EC 3.5.2.7). Genes: hutI (E4L96_01950, A0A4Y9SUE8)
  4-imidazolone-5-propanoate + H2O = N-formimidoyl-L-glutamate [RHEA:23660]

Pathway: L-histidine degradation into L-glutamate (amino-acid degradation) in Zemynaea arenosa.
